Ligand: NRTN
Organism: Ovis aries

Receptors in cell-cell communication lists:
1. GFRA1: listed by ConnectomeDB2025; inferred from the human pair; PMID 9407096, 9883723
2. GFRA2: listed by ConnectomeDB2025; inferred from the human pair; PMID 10829012, 9182803, 9883723
3. RET: listed by ConnectomeDB2025; inferred from the human pair; PMID 31392261, 9182803, 9192898
4. SDC3: listed by ConnectomeDB2025; inferred from the human pair; PMID 21200028